Pathway: Phenylalanine metabolism - Gordonia amarae
KEGG pathway gam00360
Organism: Gordonia amarae (Prokaryotes > Bacteria > Actinomycetota > Gordonia)
Derived from the reference map by orthology, which does not show that the pathway is active here.
Only part of this genome's gene assignments is listed here.
Class: Metabolism > Amino acid metabolism

[Phenylacetate degradation, phenylaxetate => acetyl-CoA/succinyl-CoA (module M00878, partly present)]
1. Phenylacetic acid => Phenylacetyl-CoA. ATP + Phenylacetic acid + CoA <=> AMP + Diphosphate + Phenylacetyl-CoA (R02539, EC 6.2.1.30). Catalysed by phenylacetate-CoA ligase: paaF (GII34_09800).
2. Phenylacetyl-CoA => 2-(1,2-Epoxy-1,2-dihydrophenyl)acetyl-CoA. Phenylacetyl-CoA + Oxygen + NADPH + H+ <=> 2-(1,2-Epoxy-1,2-dihydrophenyl)acetyl-CoA + H2O + NADP+ (R09838, EC 1.14.13.149). Catalysed by ring-1,2-phenylacetyl-CoA epoxidase subunit PaaA: paaA (GII34_09775); ring-1,2-phenylacetyl-CoA epoxidase subunit PaaB: GII34_09780; ring-1,2-phenylacetyl-CoA epoxidase subunit PaaC: paaC (GII34_09785); ring-1,2-phenylacetyl-CoA epoxidase subunit PaaD: paaJ (GII34_09790); ring-1,2-phenylacetyl-CoA epoxidase subunit PaaE: paaK (GII34_09795).
3. 2-(1,2-Epoxy-1,2-dihydrophenyl)acetyl-CoA <=> 2-Oxepin-2(3H)-ylideneacetyl-CoA (R09837, EC 5.3.3.18). Catalysed by 2-(1,2-epoxy-1,2-dihydrophenyl)acetyl-CoA isomerase: GII34_03360, GII34_09770, GII34_15395, GII34_19910.
4. 2-Oxepin-2(3H)-ylideneacetyl-CoA => 3-Oxo-5,6-dehydrosuberyl-CoA semialdehyde. 2-Oxepin-2(3H)-ylideneacetyl-CoA + H2O <=> 3-Oxo-5,6-dehydrosuberyl-CoA semialdehyde (R09836, EC 3.3.2.12). Catalysed by oxepin-CoA hydrolase / 3-oxo-5,6-dehydrosuberyl-CoA semialdehyde dehydrogenase: paaZ (GII34_09750).
5. 3-Oxo-5,6-dehydrosuberyl-CoA semialdehyde => 3-Oxo-5,6-dehydrosuberyl-CoA. 3-Oxo-5,6-dehydrosuberyl-CoA semialdehyde + NADP+ + H2O <=> 3-Oxo-5,6-dehydrosuberyl-CoA + NADPH + H+ (R09820, EC 1.2.1.91). Catalysed by oxepin-CoA hydrolase / 3-oxo-5,6-dehydrosuberyl-CoA semialdehyde dehydrogenase: paaZ.
6. 3-Oxo-5,6-dehydrosuberyl-CoA => 5-Carboxy-2-pentenoyl-CoA. 3-Oxo-5,6-dehydrosuberyl-CoA + CoA <=> 5-Carboxy-2-pentenoyl-CoA + Acetyl-CoA (R09839, EC 2.3.1.223). Catalysed by 2-(1,2-epoxy-1,2-dihydrophenyl)acetyl-CoA isomerase: GII34_03360, GII34_09770, GII34_15395, GII34_19910.
7. 5-Carboxy-2-pentenoyl-CoA => (3S)-3-Hydroxyadipyl-CoA. 5-Carboxy-2-pentenoyl-CoA + H2O <=> (3S)-3-Hydroxyadipyl-CoA (R06942, EC 4.2.1.17). Catalysed by enoyl-CoA hydratase: GII34_03385, GII34_15870.
8. (3S)-3-Hydroxyadipyl-CoA => 3-Oxoadipyl-CoA. (3S)-3-Hydroxyadipyl-CoA + NAD+ <=> 3-Oxoadipyl-CoA + NADH + H+ (R06941, EC 1.1.1.157). Catalysed by 3-hydroxybutyryl-CoA dehydrogenase: GII34_02125, GII34_09765, GII34_12775, GII34_16845.
9. 3-Oxoadipyl-CoA => Succinyl-CoA. Reaction R00829.

[Trans-cinnamate degradation, trans-cinnamate => acetyl-CoA (module M00545, partly present)]
1. trans-Cinnamate => cis-3-(3-Carboxyethenyl)-3,5-cyclohexadiene-1,2-diol. trans-Cinnamate + Oxygen + NADH + H+ <=> cis-3-(3-Carboxyethenyl)-3,5-cyclohexadiene-1,2-diol + NAD+ (R06783, EC 1.14.12.19). Catalysed by 3-phenylpropionate/trans-cinnamate dioxygenase ferredoxin reductase component: GII34_06990.
2. cis-3-(3-Carboxyethenyl)-3,5-cyclohexadiene-1,2-diol => trans-2,3-Dihydroxycinnamate. Reaction R06785.
3. From the substrate of step 1: trans-Cinnamate => trans-3-Hydroxycinnamate. Reaction R06781.
4. trans-3-Hydroxycinnamate => trans-2,3-Dihydroxycinnamate. trans-3-Hydroxycinnamate + Oxygen + NADH + H+ <=> trans-2,3-Dihydroxycinnamate + H2O + NAD+ (R06787, EC 1.14.13.127). Catalysed by 3-(3-hydroxy-phenyl)propionate hydroxylase: GII34_11020, GII34_16490.
5. trans-2,3-Dihydroxycinnamate => 2-Hydroxy-6-ketononatrienedioate. Reaction R06788.
6. 2-Hydroxy-6-ketononatrienedioate => 2-Hydroxy-2,4-pentadienoate. Reaction R06789.
7. 2-Hydroxy-2,4-pentadienoate => 4-Hydroxy-2-oxopentanoate. 2-Hydroxy-2,4-pentadienoate + H2O <=> 4-Hydroxy-2-oxopentanoate (R02601, EC 4.2.1.80). Catalysed by 2-keto-4-pentenoate hydratase: GII34_11015, GII34_19585.
8. 4-Hydroxy-2-oxopentanoate => Acetaldehyde. Acetaldehyde + Pyruvate <=> 4-Hydroxy-2-oxopentanoate (R00750, EC 4.1.3.39). Catalysed by 4-hydroxy 2-oxovalerate aldolase: dmpG (GII34_11005), dmpG (GII34_19575).
9. Acetaldehyde <=> Acetyl-CoA. Acetaldehyde + CoA + NAD+ <=> Acetyl-CoA + NADH + H+ (R00228, EC 1.2.1.10). Catalysed by acetaldehyde dehydrogenase: GII34_11010, GII34_19580.

[Further reactions]
* 3-(3-Hydroxyphenyl)propanoic acid => 3-(2,3-Dihydroxyphenyl)propanoate. 3-(3-Hydroxyphenyl)propanoic acid + Oxygen + NADH + H+ <=> 3-(2,3-Dihydroxyphenyl)propanoate + H2O + NAD+ (R06786, EC 1.14.13.127). Catalysed by 3-(3-hydroxy-phenyl)propionate hydroxylase: GII34_11020, GII34_16490.
* Phenylpropanoate => cis-3-(Carboxy-ethyl)-3,5-cyclo-hexadiene-1,2-diol. Phenylpropanoate + Oxygen + NADH + H+ <=> cis-3-(Carboxy-ethyl)-3,5-cyclo-hexadiene-1,2-diol + NAD+ (R06782, EC 1.14.12.19). Catalysed by 3-phenylpropionate/trans-cinnamate dioxygenase ferredoxin reductase component: GII34_06990.
* Phenylacetyl-CoA => Phenylacetic acid. Phenylacetyl-CoA + H2O <=> Phenylacetic acid + CoA (R09840, EC 3.1.2.-). Catalysed by acyl-CoA thioesterase: paaI (GII34_09745).
* Phenylpyruvate <=> L-Phenylalanine. L-Phenylalanine + 2-Oxoglutarate <=> Phenylpyruvate + L-Glutamate (R00694, EC 2.6.1.9). Catalysed by histidinol-phosphate aminotransferase: GII34_14025, GII34_14800, hisC (GII34_21725).
* Phenylacetaldehyde <=> Phenylacetic acid. Phenylacetaldehyde + NAD+ + H2O <=> Phenylacetic acid + NADH + H+ (R02536, EC 1.2.1.39). Catalysed by phenylacetaldehyde dehydrogenase: GII34_18670.
* 2-Phenylacetamide => Phenylacetic acid. 2-Phenylacetamide + H2O <=> Phenylacetic acid + Ammonia (R02540, EC 3.5.1.4). Catalysed by amidase: GII34_02670, GII34_20875.
* L-Phenylalanine => 2-Phenylacetamide. L-Phenylalanine + Oxygen <=> 2-Phenylacetamide + CO2 (R00698, EC 1.11.1.21). Catalysed by catalase-peroxidase: katG (GII34_12800).
* Phenethylamine <=> Phenylacetaldehyde. Phenethylamine + Oxygen + H2O <=> Phenylacetaldehyde + Ammonia + Hydrogen peroxide (R02613, EC 1.4.3.21, 1.4.3.4). Catalysed by monoamine oxidase: GII34_09045; primary-amine oxidase: GII34_03520.
